Protein biosynthesis > aminoacyl-tRNA synthetase activities > tyrosine-tRNA ligase
Tarenaya hassleriana, MapMan bin assignment (PLAZA 5.0)

Identifier: 17.2.21
Parent bin: Protein biosynthesis > aminoacyl-tRNA synthetase activities

Genes assigned to this bin (3):
- THA.LOC104808081
- THA.LOC104820931
- THA.LOC104812293
